Gluconeogenesis in Trichoderma parareesei

Class: Carbohydrate biosynthesis. Proteins placed by automatic annotation (unreviewed entries).

Member: triose-phosphate isomerase (EC 5.3.1.1). Genes: A9Z42_0072600 (A0A2H2ZTS2), A9Z42_0065270 (A0A2H2ZUY2)
  D-glyceraldehyde 3-phosphate = dihydroxyacetone phosphate [RHEA:18585]
Member: phosphoenolpyruvate carboxykinase (ATP) (EC 4.1.1.49). Genes: A9Z42_0039230 (A0A2H2Z5U9)
  oxaloacetate + ATP = phosphoenolpyruvate + ADP + CO2 [RHEA:18617]
Member: pyruvate carboxylase (EC 6.4.1.1). Genes: A9Z42_0088410 (A0A2H2ZMG7)
  hydrogencarbonate + pyruvate + ATP = oxaloacetate + ADP + phosphate + H(+) [RHEA:20844]
